Protein lipoylation via endogenous pathway in Parapusillimonas granuli

Class: Protein modification. Proteins placed by automatic annotation (unreviewed entries).

Sub-pathway: protein N(6)-(lipoyl)lysine from octanoyl-[acyl-carrier-protein]
Step 1 of 2: lipoyl(octanoyl) transferase (EC 2.3.1.181). Genes: lipB (H0A72_11100, A0A853FV59)
  octanoyl-[ACP] + L-lysyl-[protein] = N(6)-octanoyl-L-lysyl-[protein] + holo-[ACP] + H(+) [RHEA:17665]
Step 2 of 2: lipoyl synthase (EC 2.8.1.8). Genes: lipA (H0A72_11110, A0A853G0L4)
  [[Fe-S] cluster scaffold protein carrying a second [4Fe-4S](2+) cluster] + N(6)-octanoyl-L-lysyl-[protein] + 2 oxidized [2Fe-2S]-[ferredoxin] + 2 S-adenosyl-L-methionine + 4 H(+) = [[Fe-S] cluster scaffold protein] + N(6)-[(R)-dihydrolipoyl]-L-lysyl-[protein] + 4 Fe(3+) + 2 hydrogen sulfide + 2 5'-deoxyadenosine + 2 L-methionine + 2 reduced [2Fe-2S]-[ferredoxin] [RHEA:16585]
